EMBL GEMs Actinopolymorpha alba DSM 45243: Starch and sucrose metabolism
Organism: Actinopolymorpha alba DSM 45243
3 reactions and 3 genes.
The model file names no subsystems; reactions are grouped by the subsystem or pathway that their identifiers have in BiGG, VMH, KEGG or MetaCyc, so a group may be only a fragment of its pathway.

reaction | equation | compartment | EC | gene rule | PMID
BGLA: Beta-glucosidase | H2O + Cellobiose -> 2 D-Glucose | cytosol | 3.2.1.74 | WP_020577271.1 | -
MALT: Alpha glucosidase | H2O + Maltose -> 2 D-Glucose | cytosol | 3.2.1.20 | WP_020574116.1 | -
MPL: Maltose phosphorylase | Maltose + Phosphate -> D-Glucose + Beta D Glucose 1 phosphate | cytosol | 2.4.1.8 | WP_020580224.1 | -